Organism: Glycine max
Source: MapMan bin assignment (MapMan store resource 533)

Catalytic component PS (4):
- LOC100780823 (presenilin-like protein At2g29900)
- LOC100819461 (presenilin-like protein At1g08700)
- LOC100799643 (presenilin-like protein At2g29900)
- LOC100799010 (presenilin-like protein At1g08700)

Component NCT (3):
glyma.10g152800, LOC100818367, LOC100801506

Component PEN2 (2):
- LOC102665782 (probable gamma-secretase subunit PEN-2)
- LOC106798930 (probable gamma-secretase subunit PEN-2)

Component APH1 (2):
LOC100783660, LOC100794637

MapMan bin: Protein modification > targeting peptide maturation > endomembrane system > gamma secretase complex
Identifier: 18.11.1.5
Parent bin: Protein modification > targeting peptide maturation > endomembrane system
Child terms with annotated genes: Protein modification > targeting peptide maturation > endomembrane system > gamma secretase complex > catalytic component PS (4); Protein modification > targeting peptide maturation > endomembrane system > gamma secretase complex > component NCT (3); Protein modification > targeting peptide maturation > endomembrane system > gamma secretase complex > component PEN2 (2); Protein modification > targeting peptide maturation > endomembrane system > gamma secretase complex > component APH1 (2)
